Organism: Limosilactobacillus ingluviei. Proteins placed by automatic annotation (unreviewed entries).

Sub-pathway: (R)-pantoate from 3-methyl-2-oxobutanoate
Step 2 of 2: 2-dehydropantoate 2-reductase (EC 1.1.1.169). Genes: IV41_GL001653 (A0A0R2GRV3), IV41_GL001514 (A0A0R2GSC4), IV41_GL001992 (A0A0R2GW36), IV41_GL001826 (A0A0R2GXA4), IV41_GL001988 (A0A0R2H5B7)
  (R)-pantoate + NADP(+) = 2-dehydropantoate + NADPH + H(+) [RHEA:16233]

Pathway: (R)-pantothenate biosynthesis (cofactor biosynthesis) in Limosilactobacillus ingluviei.
